DNA damage response > DNA damage sensing and signalling
Cucumis sativus, MapMan bin assignment (MapMan store resource 536)

Identifier: 14.1
Parent bin: DNA damage response
Child terms with annotated genes: DNA damage response > DNA damage sensing and signalling > ATM pathway (4); DNA damage response > DNA damage sensing and signalling > ATR pathway (15); DNA damage response > DNA damage sensing and signalling > DNA damage response effector (SOG1) (2)

DNA damage response > DNA damage sensing and signalling > ATM pathway (4):
- csav3_1g001470
- csav3_3g010730
- csav3_3g021130
- csav3_3g044350

DNA damage response > DNA damage sensing and signalling > ATR pathway (15):
- csav3_2g006620
- csav3_3g026500
- csav3_3g026510
- csav3_3g048750
- csav3_4g012030
- csav3_4g028020
- csav3_5g018940
- csav3_6g047340
- csav3_7g001280
- csav3_7g032300
- csav3_ung111830
- csav3_ung115900
- csav3_ung224630
- csav3_ung224660
- csav3_ung224670

DNA damage response > DNA damage sensing and signalling > DNA damage response effector (SOG1) (2):
csav3_5g027070, csav3_5g033980
